MapMan bin: RNA biosynthesis > transcriptional regulation > NF-Y transcription factor complex > component NF-YA
Species: Brassica oleracea
Database: MapMan bin assignment (PLAZA 5.0)
Identifier: 15.5.49.1
Parent bin: RNA biosynthesis > transcriptional regulation > NF-Y transcription factor complex

Genes assigned to this bin (18):
BolC1t05005H, BolC1t05678H, BolC2t06521H, BolC2t09084H, BolC3t13167H, BolC3t16452H, BolC3t17424H, BolC3t21522H, BolC4t22992H, BolC5t31680H, BolC5t33044H, BolC6t36067H, BolC6t36755H, BolC6t39749H, BolC6t39751H, BolC8t51925H, BolC9t59270H, BolC9t59771H
